Protein homeostasis > proteolysis > serine-type peptidase activities > S8-class protease (subtilisin) families > protease (SBT5)
Cardamine hirsuta, MapMan bin assignment (PLAZA 5.0)

Identifier: 19.4.2.1.5
Parent bin: Protein homeostasis > proteolysis > serine-type peptidase activities > S8-class protease (subtilisin) families

Genes assigned to this bin (6):
CARHR102070 CARHR020670 CARHR020660 CARHR119220 CARHR273390 CARHR176340
